# Lipid metabolism > sphingolipid metabolism > sphingolipid phosphorylation > long-chain base phosphate metabolism > sphingoid long-chain base kinase (LCBK1)

Organism: Cucumis sativus
Source: MapMan bin assignment (MapMan store resource 536)

Genes assigned to this bin (1):
- csav3_5g029250

Identifier: 5.4.5.3.1
Parent bin: Lipid metabolism > sphingolipid metabolism > sphingolipid phosphorylation > long-chain base phosphate metabolism
